Pathway: Autophagy - other - Wallemia mellicola
KEGG pathway wse04136
Organism: Wallemia mellicola (Eukaryotes > Fungi > Basidiomycetes > Wallemiomycetes)
Derived from the reference map by orthology, which does not show that the pathway is active here.
Only part of this genome's gene assignments is listed here.
Class: Cellular Processes > Transport and catabolism

## Interactions and regulation (reference wiring, genes placed by orthology)
Key: -> activation, -| inhibition, => induced expression, =| repressed expression, --- binding, -+- dissociation, ..> indirect effect, -/- lost interaction, ... state change.
WALSEDRAFT_33141 [RAPTOR] --- WALSEDRAFT_21808 [MTOR]
WALSEDRAFT_21808 [MTOR] --- WALSEDRAFT_32389 [MLST8]
the complex of WALSEDRAFT_33141 [RAPTOR] + WALSEDRAFT_21808 [MTOR] + WALSEDRAFT_32389 [MLST8] -| the complex of WALSEDRAFT_8155 [ULK2] + WALSEDRAFT_33563 [ATG13] + WALSEDRAFT_57356 [ATG11] + WALSEDRAFT_60199 [ATG101] (phosphorylation)
the complex of WALSEDRAFT_33141 [RAPTOR] + WALSEDRAFT_21808 [MTOR] + WALSEDRAFT_32389 [MLST8] -> WALSEDRAFT_34910 [IGBP1]
WALSEDRAFT_34910 [IGBP1] -> WALSEDRAFT_31438 [PPP2C]
WALSEDRAFT_31438 [PPP2C] -| the complex of WALSEDRAFT_8155 [ULK2] + WALSEDRAFT_33563 [ATG13] + WALSEDRAFT_57356 [ATG11] + WALSEDRAFT_60199 [ATG101] (dephosphorylation)
WALSEDRAFT_8155 [ULK2] -> WALSEDRAFT_33563 [ATG13]
WALSEDRAFT_33563 [ATG13] --- WALSEDRAFT_60199 [ATG101]; WALSEDRAFT_57356 [ATG11]
WALSEDRAFT_57356 [ATG11] --- WALSEDRAFT_60199 [ATG101]
Vps34p -> 1-Phosphatidyl-D-myo-inositol (phosphorylation)
WALSEDRAFT_34917 [ATG5] --- WALSEDRAFT_59698 [ATG12]
the complex of WALSEDRAFT_59698 [ATG12] + WALSEDRAFT_34917 [ATG5] -> WALSEDRAFT_32913 [GABARAP] (indirect effect)
the complex of WALSEDRAFT_59698 [ATG12] + WALSEDRAFT_34917 [ATG5] -> WALSEDRAFT_41096 [ATG3]
WALSEDRAFT_41096 [ATG3] -> WALSEDRAFT_32913 [GABARAP]
WALSEDRAFT_68740 [ATG4] -> WALSEDRAFT_32913 [GABARAP]
WALSEDRAFT_68740 [ATG4] -| the complex of WALSEDRAFT_32913 [GABARAP] + Phosphatidylethanolamine
WALSEDRAFT_67100 [ATG7] -> WALSEDRAFT_59698 [ATG12]; WALSEDRAFT_32913 [GABARAP]

## Genes
Vps34p (WALSEDRAFT_56006): phosphatidylinositol 3-kinase [K00914; EC 2.7.1.137]
WALSEDRAFT_31438: Metallo-dependent phosphatase [K04382; EC 3.1.3.16]
WALSEDRAFT_21808: FAT-domain-containing protein [K07203; EC 2.7.11.1]
WALSEDRAFT_33141: hypothetical protein [K07204]
WALSEDRAFT_32389: WD40 repeat-like protein [K08266]
WALSEDRAFT_8155: kinase-like protein [K08269; EC 2.7.11.1]
WALSEDRAFT_57356: hypothetical protein [K08330]
WALSEDRAFT_33563: hypothetical protein [K08331]
WALSEDRAFT_38815: ARM repeat-containing protein [K08333; EC 2.7.11.1]
WALSEDRAFT_33414: autophagy protein 6 [K08334]
WALSEDRAFT_59698: APG12-domain-containing protein [K08336]
WALSEDRAFT_67100: hypothetical protein [K08337]
WALSEDRAFT_34917: hypothetical protein [K08339]
WALSEDRAFT_32913: symbiosis-related protein [K08341]
WALSEDRAFT_68740: hypothetical protein [K08342; EC 3.4.22.-]
WALSEDRAFT_41096: hypothetical protein [K08343]
WALSEDRAFT_34910: hypothetical protein [K17606]
WALSEDRAFT_62898: hypothetical protein [K17906]
WALSEDRAFT_59907: APG9-domain-containing protein [K17907]
WALSEDRAFT_31441: autophagy-related protein 18 [K17908]
WALSEDRAFT_60199: hypothetical protein [K19730]
